Protein glycosylation in Lentzea fradiae

Class: Protein modification. Proteins placed by automatic annotation (unreviewed entries).

Other members. Genes: SAMN05216553_111280 (A0A1G7X5N7)
